# Autophagy - animal - Colletes gigas
KEGG pathway cgig04140
Organism: Colletes gigas (Eukaryotes > Animals > Insects > Hymenoptera)
Genes are placed on KEGG's reference pathway by orthology. The organism may not use every step.
Class: Cellular Processes > Transport and catabolism

[Interactions and regulation (reference wiring, genes placed by orthology)]
122400164 [INS] activates chico.
122400164 [INS] indirectly activates Ras85D/Ras64B/122403403 [MRAS].
chico activates Pi3K92E/Pi3K21B.
Pi3K92E/Pi3K21B activates Phosphatidylinositol-3,4,5-trisphosphate by phosphorylation.
Phosphatidylinositol-3,4,5-trisphosphate activates Pdk1.
Pdk1 activates Akt by phosphorylation.
Akt inhibits the complex of gig + Tsc1 by phosphorylation.
The complex of gig + Tsc1 inhibits Rheb.
Rheb activates the complex of raptor + Tor + PRAS40 + Lst8.
The complex of raptor + Tor + PRAS40 + Lst8 activates Tap42 and 122395096 [RPS6KB]/122398372 [RPS6KB].
The complex of raptor + Tor + PRAS40 + Lst8 inhibits Atg1 and Atg13 by phosphorylation.
122395096 [RPS6KB]/122398372 [RPS6KB] indirectly inhibits chico.
Tap42 activates mts.
mts inhibits Atg1 by dephosphorylation.
Atg1 activates Atg2, Atg17, Atg13, Atg6 and 122401023 [AMBRA1] by phosphorylation.
Atg1 activates Atg14.
Atg1 binds Atg101.
Atg13 activates Atg9, Atg14 and 122404977 [VMP1].
Atg13 binds Atg17 and Atg101.
Atg17 activates Atg16.
122404977 [VMP1] activates Atg6.
Atg6 activates 122405133 [NRBF2] and Pi3K59F.
122405133 [NRBF2] activates Pi3K59F.
Pi3K59F activates 1-Phosphatidyl-D-myo-inositol by phosphorylation.
Atg14 activates 122405133 [NRBF2].
Atg14 binds Atg6.
Atg2 binds Atg18a/122395560 [WDR45].
Atg18a/122395560 [WDR45] activates Atg16.
122401023 [AMBRA1] activates Atg6 by phosphorylation.
122401023 [AMBRA1] activates 122405097 [TRAF6].
122405097 [TRAF6] activates Atg1 by ubiquitination.
Ras85D/Ras64B/122403403 [MRAS] indirectly activates Pdk1.
Dsor1 activates rl by phosphorylation.
rl activates the complex of gig + Tsc1 by phosphorylation.
Rab8/Rab39 binds GDP.
Rab8/Rab39 binds GTP.
Rab8/Rab39 activates ref(2)P.
sima indirectly activates BNIP3.
BNIP3 inhibits Rheb and 122403862 [BCL2L1].
122403862 [BCL2L1] inhibits Atg6.
The complex of RagA-B + RagC-D activates the complex of raptor + Tor + PRAS40 + Lst8.
Lst8 binds Tor.
Lkb1 activates AMPKalpha by phosphorylation.
AMPKalpha activates the complex of gig + Tsc1 by phosphorylation.
AMPKalpha inhibits raptor by phosphorylation.
raptor binds Tor.
122396300 [CAMKK2] activates AMPKalpha by phosphorylation.
122398691 [MAP3K7] activates AMPKalpha by phosphorylation.
Pka-C1/122400346 [PKA] inhibits AMPKalpha, Atg1, Atg13 and Atg8a/122397997 [MAP1LC] by phosphorylation.
Pka-C1/122400346 [PKA] activates PRAS40 by phosphorylation.
PRAS40 inhibits Tor and raptor.
Itpr inhibits Atg6.
TP53INP activates 122404977 [VMP1] and Atg8a/122397997 [MAP1LC].
Syx17 activates Atg14.
122399358 [SUPT20H] activates Atg9.
EndoB activates Uvrag and Atg9.
Uvrag indirectly inhibits Atg14.
Uvrag activates Rubicon and Atg6.
Rubicon indirectly inhibits Pi3K59F.
Ire1 indirectly activates bsk.
bsk inhibits 122403862 [BCL2L1] by phosphorylation.
PEK activates eIF2alpha by phosphorylation.
Gcn2 activates eIF2alpha by phosphorylation.
122403475 [DAPK] activates Atg6 by phosphorylation.
122403543 [HMGB1] activates Atg6.
Vps15 activates Pi3K59F.
122404817 [MTMR3_4] inhibits 1-Phosphatidyl-1D-myo-inositol 3-phosphate by dephosphorylation.
1-Phosphatidyl-1D-myo-inositol 3-phosphate activates Atg18a/122395560 [WDR45] and 122404511 [ZFYVE1].
EDTP inhibits 1-Phosphatidyl-1D-myo-inositol 3-phosphate by dephosphorylation.
Atg7 activates Atg12 and Atg8a/122397997 [MAP1LC].
Atg12 binds Atg5.
Atg10 activates Atg12.
Atg16 binds the complex of Atg5 + Atg12.
The complex of Atg12 + Atg5 + Atg16 activates Atg3.
The complex of Atg12 + Atg5 + Atg16 indirectly activates Atg8a/122397997 [MAP1LC].
Atg3 activates Atg8a/122397997 [MAP1LC].
Atg4a/Atg4b activates Atg8a/122397997 [MAP1LC].
Phosphatidylethanolamine binds Atg8a/122397997 [MAP1LC].
Atg8a/122397997 [MAP1LC] binds ref(2)P/bchs.
ref(2)P/bchs binds RpL40 group (RpL40, RpS27A, 122397320 [UBB_C], Ubi-p63E).
Syx17 binds Snap29.
Ykt6 binds Snap29.
Snap29 binds Syx7.
Atg8a/122397997 [MAP1LC] binds Epg5, Plekhm1, Vps11 group (Vps11, Vps16A, dor, car, Vps39, lt), Bruce and Grasp65.
Epg5 binds Rab7.
Grasp65 binds Lamp1.
Vps11 group binds Rab7.
Plekhm1 binds Rab7.

[Genes]
Pi3K59F (122403474): phosphatidylinositol 3-kinase catalytic subunit type 3 isoform X1 [K00914; EC 2.7.1.137]
Pi3K92E (122402559): phosphatidylinositol 4,5-bisphosphate 3-kinase catalytic subunit delta isoform [K00922; EC 2.7.1.153]
CtsL1 (122395995): cathepsin L [K01365; EC 3.4.22.15]
cathD (122401071): lysosomal aspartic protease [K01379; EC 3.4.23.5]
Pi3K21B (122399909): phosphoinositide-3-kinase regulatory subunit alpha/beta/delta [K02649]
RpL40 (122401276): ubiquitin-60S ribosomal protein L40 [K02927]
RpS27A (122396530): ubiquitin-40S ribosomal protein S27a [K02977]
122405097: TNF receptor-associated factor 6-like [K03175; EC 2.3.2.27]
eIF2alpha (122396168): translation initiation factor 2 subunit 1 [K03237]
122400346: cAMP-dependent protein kinase catalytic subunit 1-like [K04345; EC 2.7.11.11]
Pka-C1 (122402300): cAMP-dependent protein kinase catalytic subunit 1 [K04345; EC 2.7.11.11]
Dsor1 (122403860): dual specificity mitogen-activated protein kinase kinase dSOR1 [K04368; EC 2.7.12.2]
rl (122398575): mitogen-activated protein kinase 1 [K04371; EC 2.7.11.24]
mts (122404440): serine/threonine-protein phosphatase 2A catalytic subunit alpha isoform [K04382; EC 3.1.3.16]
122398691: mitogen-activated protein kinase kinase kinase 7-like [K04427; EC 2.7.11.25]
bsk (122398247): stress-activated protein kinase JNK [K04440; EC 2.7.11.24]
Akt (122403423): RAC-gamma serine/threonine-protein kinase [K04456; EC 2.7.11.1]
122400164: insulin [K04526]
122403862: Bcl-2-like 1 (apoptosis regulator Bcl-X) [K04570]
122395096: ribosomal protein S6 kinase beta-1-like [K04688; EC 2.7.11.1]
122398372: ribosomal protein S6 kinase beta-1-like [K04688; EC 2.7.11.1]
Itpr (122397729): inositol 1,4,5-triphosphate receptor type 1 [K04958]
IKKepsilon (122396699): inhibitor of nuclear factor kappa-B kinase subunit epsilon isoform X1 [K05410; EC 2.7.11.10]
Pdk1 (122395239): 3-phosphoinositide-dependent protein kinase 1 [K06276; EC 2.7.11.1]
Lamp1 (122400753): lysosome-associated membrane glycoprotein 1 isoform X1 [K06528]
AMPKalpha (122396104): 5'-AMP-activated protein kinase catalytic subunit alpha-2 [K07198; EC 2.7.11.31]
Tor (122397130): serine/threonine-protein kinase mTOR [K07203; EC 2.7.11.1]
raptor (122404916): regulatory associated protein of mTOR [K07204]
Tsc1 (122395335): tuberous sclerosis 1 [K07206]
gig (122397579): tuberous sclerosis 2 [K07207]
Rheb (122403586): Ras homolog enriched in brain [K07208]
Lkb1 (122395708): serine/threonine-protein kinase STK11 isoform X1 [K07298; EC 2.7.11.1]
122396300: serine/threonine-protein kinase mph1 [K07359; EC 2.7.11.17]
Ras85D (122398012): GTPase KRas [K07827]
Ras64B (122397582): ras-like protein 2 [K07830]
122403403: Ras-related protein M-Ras [K07831]
Rab1 (122399027): ras-related protein Rab-1A [K07874]
Rab7 (122396882): ras-related protein rab7 [K07897; EC 3.6.5.2]
Rab8 (122402277): ras-related protein Rab-8A-like isoform X1 [K07901]
Rab39 (122397549): Ras-related protein Rab-39B [K07925]
Lst8 (122398975): target of rapamycin complex subunit LST8 [K08266]
sima (122398651): hypoxia-inducible factor 1 alpha [K08268]
Atg1 (122398539): serine/threonine-protein kinase unc-51 isoform X1 [K08269; EC 2.7.11.1]
Atg13 (122400099): autophagy-related protein 13 [K08331]
Vps15 (122399907): phosphoinositide 3-kinase regulatory subunit 4 [K08333; EC 2.7.11.1]
Atg6 (122399268): beclin [K08334]
Atg12 (122400724): autophagy protein 12-like [K08336]
Atg7 (122401046): ubiquitin-like modifier-activating enzyme atg7 isoform X1 [K08337]
Atg5 (122398460): autophagy-related protein 5 [K08339]
Atg8a (122400268): gamma-aminobutyric acid receptor-associated protein [K08341]
Atg4a (122403251): cysteine protease ATG4B [K08342; EC 3.4.22.-]
Atg4b (122404807): cysteine protease ATG4D isoform X1 [K08342; EC 3.4.22.-]
Atg3 (122399578): ubiquitin-like-conjugating enzyme ATG3 isoform X1 [K08343]
Syx7 (122395115): syntaxin-7 [K08488]
Syx17 (122395486): syntaxin 17 [K08491]
Snap29 (122399603): synaptosomal-associated protein 29 [K08509]
Ykt6 (122402223): synaptobrevin homolog YKT6 [K08516]
122397320: polyubiquitin-A [K08770]
Ubi-p63E (122402904): polyubiquitin isoform X1 [K08770]
122403475: death-associated protein kinase 1-like isoform X1 [K08803; EC 2.7.11.1]
Ire1 (122400875): serine/threonine-protein kinase/endoribonuclease IRE1 isoform X1 [K08852; EC 2.7.11.1, 3.1.26.-]
PEK (122395093): eukaryotic translation initiation factor 2-alpha kinase isoform X1 [K08860; EC 2.7.11.1]
122397997: microtubule-associated protein 1 light chain [K10435]
Bruce (122399237): baculoviral IAP repeat-containing protein 6 [K10586; EC 2.3.2.23]
122403543: high mobility group protein DSP1-like [K10802]
EndoB (122405546): endophilin-B1 [K11248]
ref(2)P (122397743): sequestosome-1 [K14381]
BNIP3 (122394845): BCL2/adenovirus E1B 19 kDa protein-interacting protein 3 [K15464]
chico (122403420): insulin receptor substrate 1 [K16172]
PRAS40 (122403478): proline-rich AKT1 substrate 1 [K16184]
RagA-B (122398993): Ras-related GTP-binding protein A/B [K16185]
RagC-D (122402579): Ras-related GTP-binding protein C/D [K16186]
Gcn2 (122400439): eIF-2-alpha kinase GCN2 isoform X1 [K16196; EC 2.7.11.1]
Atg17 (122404704): RB1-inducible coiled-coil protein 1 [K17589]
122404511: zinc finger FYVE domain-containing protein 1 [K17603]
Tap42 (122403643): immunoglobulin-binding protein 1 [K17606]
Atg10 (122397514): ubiquitin-like-conjugating enzyme ATG10 isoform X1 [K17888]
Atg14 (122398719): beclin 1-associated autophagy-related key regulator [K17889]
Atg16 (122396914): autophagy-related protein 16-1 [K17890]
Atg2 (122398885): autophagy-related protein 2 [K17906]
Atg9 (122403412): autophagy-related protein 9 [K17907]
Atg18a (122399875): autophagy-related protein 18 [K17908]
122401023: activating molecule in BECN1-regulated autophagy protein 1 [K17985]
122404817: myotubularin-related protein 3 isoform X1 [K18082; EC 3.1.3.48, 3.1.3.64, 3.1.3.95]
EDTP (122396382): myotubularin-related protein 14 [K18086; EC 3.1.3.64, 3.1.3.95]
Rubicon (122399554): run domain Beclin-1 interacting and cysteine-rich containing protein [K19330]
Atg101 (122404125): autophagy-related protein 101 [K19730]
Vps11 (122403666): vacuolar protein sorting-associated protein 11 [K20179]
Vps16A (122397435): vacuolar protein sorting-associated protein 16 [K20180]
dor (122401164): vacuolar protein sorting-associated protein 18 [K20181]
car (122402869): vacuolar protein sorting-associated protein 33A [K20182]
Vps39 (122396747): Vam6/Vps39-like protein vacuolar protein sorting-associated protein 39 [K20183]
lt (122404870): vacuolar protein sorting-associated protein 41 [K20184]
122399358: transcription factor SPT20 homolog [K21245]
122405133: nuclear receptor-binding factor 2 [K21246]
TP53INP (122402970): tumor protein p53-inducible nuclear protein 2 [K21247]
122404977: vacuole membrane protein 1 [K21248]
Uvrag (122402284): UV radiation resistance-associated gene protein [K21249]
bchs (122395970): WD repeat and FYVE domain-containing protein 3 [K22262]
122395560: WD repeat domain phosphoinositide-interacting protein 4-like [K22991]
Plekhm1 (122404412): pleckstrin homology domain-containing family M member 1 [K23282]
Epg5 (122397484): ectopic P granules protein 5 [K23883]
Grasp65 (122395053): Golgi reassembly-stacking protein [K26797]
